Tetrahydrofolate interconversion in Nocardia otitidiscaviarum

Class: One-carbon metabolism. Proteins placed by automatic annotation (unreviewed entries).

Member: glycine hydroxymethyltransferase (EC 2.1.2.1). Genes: glyA1 (NCTC1934_00658, A0A378Y9Q4), glyA (NCTC1934_01269, A0A378YBA3)
  (6R)-5,10-methylene-5,6,7,8-tetrahydrofolate + glycine + H2O = (6S)-5,6,7,8-tetrahydrofolate + L-serine [RHEA:15481]
Member: methylenetetrahydrofolate reductase (NADH) (EC 1.5.1.54); methylenetetrahydrofolate reductase [NAD(P)H] (EC 1.5.1.20). Genes: metF_1 (NCTC1934_05422, A0A379JHZ7), metF_2 (NCTC1934_06794, A0A379JMJ3)
  (6S)-5-methyl-5,6,7,8-tetrahydrofolate + NAD(+) = (6R)-5,10-methylene-5,6,7,8-tetrahydrofolate + NADH + H(+) [RHEA:19821]
Member: methenyltetrahydrofolate cyclohydrolase (EC 3.5.4.9); methylenetetrahydrofolate dehydrogenase (NADP(+)) (EC 1.5.1.5). Genes: folD (NCTC1934_06212, A0A379JK49)
  (6R)-5,10-methenyltetrahydrofolate + H2O = (6R)-10-formyltetrahydrofolate + H(+) [RHEA:23700]
  (6R)-5,10-methylene-5,6,7,8-tetrahydrofolate + NADP(+) = (6R)-5,10-methenyltetrahydrofolate + NADPH [RHEA:22812]
